Aminoacyl-tRNA biosynthesis in unclassified Oscillospiraceae (metagenomic species pangenome msp_0747)
Subsystem of Gut microbiome atlas model msp_0747, a genome-scale metabolic model of unclassified Oscillospiraceae (metagenomic species pangenome msp_0747). It holds 18 reactions.
The model file names no subsystems; reactions are grouped by the subsystem or pathway that their identifiers have in BiGG, VMH, KEGG or MetaCyc, so a group may be only a fragment of its pathway.

reaction | equation | compartment | EC | gene rule | PMID
L-Tyrosine:tRNA(Tyr) ligase (AMP-forming) | ATP + H+ + L-Tyrosine + tRNA(Tyr) → PPi + AMP + L-Tyrosyl-tRNA(Tyr) | cytosol | 6.1.1.1 | - | -
L-Alanine:tRNA(Ala) ligase (AMP-forming) | ATP + L-Alanine + H+ + tRNA(Ala) → PPi + AMP + L-Alanyl-tRNA | cytosol | 6.1.1.7 | - | -
L-Arginine:tRNA(Arg) ligase (AMP-forming) | ATP + L-Arginine + H+ + tRNA(Arg) → PPi + AMP + L-Arginyl-tRNA | cytosol | 6.1.1.19 | - | -
L-Asparagine:tRNA(Asn) ligase (AMP-forming) | ATP + H+ + L-Asparagine + tRNA(Asn) → PPi + AMP + Asn-tRNA(Asn) | cytosol | 6.1.1.22 | - | -
L-Cysteine:tRNA(Cys) ligase (AMP-forming) | ATP + H+ + L-Cysteine + tRNA(Cys) → PPi + AMP + L-Cysteinyl-tRNA(Cys) | cytosol | 6.1.1.16 | - | -
L-Glutamine:tRNA(Gln) ligase (AMP-forming) | ATP + L-Glutamine + H+ + tRNA(Gln) → PPi + AMP + Gln-tRNA(Gln) | cytosol | 6.1.1.18 | - | -
Glycine:tRNA(Gly) ligase (AMP-forming) | ATP + Glycine + H+ + tRNA(Gly) → PPi + AMP + Glycyl-tRNA(Gly) | cytosol | 6.1.1.14 | - | -
L-Histidine:tRNA(His) ligase (AMP-forming) | ATP + H+ + L-Histidine + tRNA(His) → PPi + AMP + L-Histidyl-tRNA(His) | cytosol | 6.1.1.21 | - | -
L-Isoleucine:tRNA(Ile) ligase (AMP-forming) | ATP + H+ + L-Isoleucine + tRNA(Ile) → PPi + AMP + L-Isoleucyl-tRNA(Ile) | cytosol | 6.1.1.5 | - | -
L-Leucine:tRNA(Leu) ligase (AMP-forming) | ATP + H+ + L-Leucine + tRNA(Leu) → PPi + AMP + L-Leucyl-tRNA | cytosol | 6.1.1.4 | - | -
L-Methionine:tRNAMet ligase (AMP-forming) | ATP + L-Methionine + H+ + tRNA(Met) → PPi + AMP + L-Methionyl-tRNA | cytosol | 6.1.1.10 | - | -
L-Phenylalanine:tRNA(Ala) ligase (AMP-forming) | ATP + L-Phenylalanine + H+ + tRNA(Phe) → PPi + AMP + L-Phenylalanyl-tRNA(Phe) | cytosol | 6.1.1.20 | - | -
L-Proline:tRNA(Pro) ligase (AMP-forming) | ATP + H+ + L-Proline + tRNA(Pro) → PPi + AMP + L-Prolyl-tRNA(Pro) | cytosol | 6.1.1.15 | - | -
L-Serine:tRNA(Ser) ligase (AMP-forming) | ATP + L-Serine + tRNA(Ser) → PPi + AMP + L-Seryl-tRNA(Ser) | cytosol | 6.1.1.11 | - | -
L-Threonine:tRNA(Thr) ligase (AMP-forming) | ATP + L-Threonine + tRNA(Thr) → PPi + AMP + L-Threonyl-tRNA(Thr) | cytosol | 6.1.1.3 | - | -
L-Tryptophan -tRNA(Trp) ligase (AMP-forming) | ATP + L-Tryptophan + H+ + tRNA(Trp) → PPi + AMP + L-Tryptophanyl-tRNA(Trp) | cytosol | 6.1.1.2 | - | -
L-Valine:tRNAVal ligase (AMP-forming) | ATP + H+ + L-Valine + tRNA(Val) → PPi + AMP + L-Valyl-tRNA(Val) | cytosol | 6.1.1.9 | - | -
L-Aspartate:tRNA(Asp) ligase (AMP-forming) | ATP + L-Aspartate + H+ + tRNA(Asp) → PPi + AMP + L-Aspartyl-tRNA(Asp) | cytosol | 6.1.1.12, 6.1.1.23 | - | -